CRISPR-Cas system in Aeromonas salmonicida sub salmonicida A449

Genome GCF_000196395.1 (Gammaproteobacteria); 1 of 46 orthologous groups present.

- Csa3, CRISPR-associated protein Csa3, CARF domain (COG3415): ASA_RS00935 (WP_011898241.1, 343 aa), ASA_RS05210 (WP_011898433.1, 343 aa), ASA_RS06000 (WP_011898465.1, 343 aa), ASA_RS06615 (WP_011898496.1, 343 aa), ASA_RS08930 (WP_011898639.1, 343 aa), ASA_RS15325 (WP_011898979.1, 343 aa), ASA_RS17580 (WP_011899080.1, 343 aa), ASA_RS22690 (WP_011899421.1, 343 aa)
Not found in this genome: Cas3 (COG1203), Csm5 (COG1332), Cmr4 (COG1336), Csm3 (COG1337), Cas2 (COG1343), Cas10 (COG1353), Cmr1 (COG1367), Csm2 (COG1421), Cas4 (COG1468), Csx1 (COG1517), Cas1 (COG1518), Csm4 (COG1567), Cas6 (COG1583), Cmr6 (COG1604), Cas5 (COG1688), Cmr3 (COG1769), Cas7 (COG1857), Cas3 (COG2254), Cmr5 (COG3337), Cas9 (COG3513), Cas7 (COG3649), Csm6 (COG4006), Cas4 (COG4343), Cas6a (COG5551), Cas10d (COG5930), Cas12a (COG5931), Cas3f (COG5932), Cas5f (COG5933), Cas6e (COG5934), Cas6f (COG5935), Cas7f (COG5936), Cas8a4 (COG5937), Cas8b1 (COG5938), Cas8b2 (COG5939), Cas8b3 (COG5940), Cas8c (COG5941), Cas8e (COG5942), Cas8f (COG5943), Cas8g1 (COG5944), Csb1gr7 (COG5945), Csb5gr5 (COG5946), Csc1gr5 (COG5947), Csc2gr7 (COG5948), Cse2gr11 (COG5949), Csx10gr5 (COG5950)
